# Thyroid hormone signaling pathway - Pan troglodytes (chimpanzee)
KEGG pathway ptr04919
Organism: Pan troglodytes (chimpanzee) (Eukaryotes > Animals > Mammals > Primates)
Genes are placed on KEGG's reference pathway by orthology. The organism may not use every step.
Class: Organismal Systems > Endocrine system

The thyroid hormones (THs) are important regulators of growth, development and metabolism. The action of TH is mainly mediated by T3 (3,5,3'-triiodo-L-thyronine). Thyroid hormones, L-thyroxine (T4) and T3 enter the cell through transporter proteins. Although the major form of TH in the blood is T4, it is converted to the more active hormone T3 within cells. T3 binds to nuclear thyroid hormone receptors (TRs), which functions as a ligand-dependent transcription factor and controls the expression of target genes (genomic action). Nongenomic mechanisms of action is initiated at the integrin receptor. The plasma membrane alpha(v)beta(3)-integrin has distinct binding sites for T3 and T4. One binding site binds only T3 and activates the phosphatidylinositol 3-kinase (PI3K) pathway. The other binding site binds both T3 and T4 and activates the ERK1/2 MAP kinase pathway.

[Interactions and regulation (reference wiring, genes placed by orthology)]
- Triiodothyronine activates the complex of ITGB3 + ITGAV.
- The complex of ITGB3 + ITGAV indirectly activates PLCB3 group (PLCB3, PLCB2, PLCB4, PLCB1, PLCD1, PLCD3, PLCD4, PLCE1, PLCG1, PLCG2, PLCZ1) and HRAS/KRAS/NRAS.
- HRAS/KRAS/NRAS activates RAF1.
- RAF1 activates MAP2K1/MAP2K2/100611792 [MAP2K2] by phosphorylation.
- MAP2K1/MAP2K2/100611792 [MAP2K2] activates MAPK3/MAPK1 by phosphorylation.
- MAPK3/MAPK1 activates STAT1, TP53, ESR1 and THRB by phosphorylation.
- MAPK3/MAPK1 activates ATP1A3 group (ATP1A3, ATP1A1, ATP1A2, ATP1A4, ATP1B1, ATP1B4, ATP1B3, ATP1B2, FXYD2).
- PLCB3 group activates D-myo-Inositol 1,4,5-trisphosphate and Diacylglycerol.
- Diacylglycerol activates PRKCB/PRKCA/PRKCG.
- PRKCB/PRKCA/PRKCG indirectly activates MAPK3/MAPK1.
- PRKCB/PRKCA/PRKCG activates SLC9A1 by phosphorylation.
- 3',5'-Cyclic AMP activates PRKACA group (PRKACA, PRKY, PRKACB, PRKACG, PRKX).
- PRKACA group activates MAP2K1/MAP2K2/100611792 [MAP2K2].
- The complex of NCOR1 + SIN3A + HDAC1 group (HDAC1, HDAC2, HDAC3, 748850 [HDAC1_2]) binds the complex of THRA/THRB + RXRA/RXRB/RXRG.
- Triiodothyronine binds THRA/THRB.
- Thyroxine activates the complex of ITGB3 + ITGAV.
- Calcium cation activates PRKCB/PRKCA/PRKCG.
- The complex of KAT2A/KAT2B + NCOA1/NCOA2/NCOA3 + EP300/CREBBP binds the complex of THRA/THRB + RXRA/RXRB/RXRG.
- The complex of MED4 group (MED4, MED12, MED12L, MED13L, MED13, MED14, MED16, MED17, MED24, MED27, MED30) + MED1 + MED4 group binds the complex of THRA/THRB + RXRA/RXRB/RXRG.
- Triiodothyronine activates the complex of ITGB3 + ITGAV.
- The complex of ITGB3 + ITGAV activates SRC.
- SRC activates PIK3CD group (PIK3CD, PIK3CA, PIK3CB, PIK3R2, PIK3R3, PIK3R1) by phosphorylation.
- PIK3CD group indirectly activates ATP1A3 group.
- PIK3CD group activates Phosphatidylinositol-3,4,5-trisphosphate.
- PIK3CD group activates THRA.
- PIK3CD group indirectly induces expression of RCAN2 and HIF1A.
- Phosphatidylinositol-3,4,5-trisphosphate activates AKT3/AKT2/AKT1.
- AKT3/AKT2/AKT1 activates MDM2, TBC1D4 and PFKFB2 by phosphorylation.
- AKT3/AKT2/AKT1 inhibits GSK3B, TSC2, BAD, FOXO1 and CASP9 by phosphorylation.
- TSC2 inhibits RHEB.
- RHEB activates MTOR.
- GSK3B inhibits CTNNB1 by phosphorylation.
- MDM2 inhibits TP53.
- HIF1A induces expression of SLC2A1 and PFKP/PFKM/PFKL.
- THRB induces expression of CCND1, GATA4, RCAN1, HIF1A, MYC, MYH6/MYH7, ATP2A3/ATP2A2/ATP2A1, PLN, WNT4 and CTNNB1.
- Triiodothyronine binds THRB and THRA.
- THRB activates PIK3CD group.
- PDPK1/112205915 [PDPK1] activates AKT3/AKT2/AKT1.
- THRA induces expression of MYH6/MYH7, ATP2A3/ATP2A2/ATP2A1, PLN, WNT4, CTNNB1, NOTCH1 group (NOTCH1, NOTCH2, NOTCH3, NOTCH4) and BMP4.
- Thyroxine binds THRA.
- THRA activates ACTB group (ACTB, actin, ACTG1, 469722 [ACTB_G1]).

[Genes]
- WNT4 (469212): protein Wnt-4 [K00408]
- PFKP (450266): ATP-dependent 6-phosphofructokinase, platelet type isoform X1 [K00850; EC 2.7.1.11]
- PFKM (451863): ATP-dependent 6-phosphofructokinase, muscle type isoform X1 [K00850; EC 2.7.1.11]
- PFKL (458602): ATP-dependent 6-phosphofructokinase, liver type isoform X1 [K00850; EC 2.7.1.11]
- PIK3CD (457922): phosphatidylinositol 4,5-bisphosphate 3-kinase catalytic subunit delta isoform isoform X1 [K00922; EC 2.7.1.153]
- PIK3CA (460858): phosphatidylinositol 4,5-bisphosphate 3-kinase catalytic subunit alpha isoform [K00922; EC 2.7.1.153]
- PIK3CB (471079): phosphatidylinositol 4,5-bisphosphate 3-kinase catalytic subunit beta isoform isoform X1 [K00922; EC 2.7.1.153]
- PLCG1 (458253): 1-phosphatidylinositol 4,5-bisphosphate phosphodiesterase gamma-1 isoform X1 [K01116; EC 3.1.4.11]
- FXYD2 (466793): uncharacterized protein LOC466793 isoform X1 [K01538]
- ATP1A3 (456068): sodium/potassium-transporting ATPase subunit alpha-3 isoform X1 [K01539; EC 7.2.2.13]
- ATP1A1 (457152): sodium/potassium-transporting ATPase subunit alpha-1 isoform X3 [K01539; EC 7.2.2.13]
- ATP1A2 (457432): sodium/potassium-transporting ATPase subunit alpha-2 [K01539; EC 7.2.2.13]
- ATP1A4 (458010): sodium/potassium-transporting ATPase subunit alpha-4 [K01539; EC 7.2.2.13]
- ATP1B1 (457497): sodium/potassium-transporting ATPase subunit beta-1 [K01540]
- ATP1B4 (738390): protein ATP1B4 isoform X1 [K01540]
- ATP1B3 (746692): sodium/potassium-transporting ATPase subunit beta-3 isoform X1 [K01540]
- ATP1B2 (749043): sodium/potassium-transporting ATPase subunit beta-2 [K01540]
- DIO1 (469331): type I iodothyronine deiodinase [K01562; EC 1.21.99.4]
- CTNNB1 (450183): catenin beta-1 isoform X1 [K02105]
- BAD (100615623): bcl2-associated agonist of cell death [K02158]
- NOTCH1 (464865): neurogenic locus notch homolog protein 1 isoform X3 [K02599]
- PIK3R2 (455855): phosphatidylinositol 3-kinase regulatory subunit beta [K02649]
- PIK3R3 (456565): phosphatidylinositol 3-kinase regulatory subunit gamma isoform X2 [K02649]
- PIK3R1 (461836): phosphatidylinositol 3-kinase regulatory subunit alpha isoform X2 [K02649]
- PRKCB (453993): protein kinase C beta type isoform X2 [K02677, K19662; EC 2.7.11.13, 2.7.11.13]
- PRKCA (454832): protein kinase C alpha type isoform X2 [K02677; EC 2.7.11.13]
- PRKCG (456276): protein kinase C gamma type [K02677, K19663; EC 2.7.11.13, 2.7.11.13]
- HRAS (466302): GTPase HRas isoform X1 [K02833]
- GSK3B (100616510): glycogen synthase kinase-3 beta isoform X1 [K03083; EC 2.7.11.26]
- PRKACA (107966260): cAMP-dependent protein kinase catalytic subunit alpha isoform X1 [K04345; EC 2.7.11.11]
- PRKY (449495): protein kinase, X-linked [K04345; EC 2.7.11.11]
- PRKACA (455776): protein kinase, cAMP-dependent, catalytic, alpha [K04345; EC 2.7.11.11]
- PRKACB (469367): cAMP-dependent protein kinase catalytic subunit beta isoform X11 [K04345; EC 2.7.11.11]
- PRKACG (472944): cAMP-dependent protein kinase catalytic subunit gamma [K04345; EC 2.7.11.11]
- PRKX (751063): cAMP-dependent protein kinase catalytic subunit PRKX-like; K04345 protein kinase A [K04345; EC 2.7.11.11]
- RAF1 (460182): RAF proto-oncogene serine/threonine-protein kinase isoform X2 [K04366; EC 2.7.11.1]
- MAP2K1 (450188): dual specificity mitogen-activated protein kinase kinase 1 [K04368; EC 2.7.12.2]
- 100611792: dual specificity mitogen-activated protein kinase kinase 2-like [K04369; EC 2.7.12.2]
- MAP2K2 (456390): dual specificity mitogen-activated protein kinase kinase 2 isoform X1 [K04369; EC 2.7.12.2]
- MAPK3 (454037): mitogen-activated protein kinase 3 isoform X1 [K04371; EC 2.7.11.24]
- MAPK1 (458680): mitogen-activated protein kinase 1 [K04371; EC 2.7.11.24]
- MYC (464393): myc proto-oncogene protein [K04377]
- CASP9 (456457): caspase-9 isoform X2 [K04399; EC 3.4.22.62]
- TP53 (455214): cellular tumor antigen p53 isoform X2 [K04451]
- AKT3 (100609583): RAC-gamma serine/threonine-protein kinase [K04456; EC 2.7.11.1]
- AKT2 (456035): RAC-beta serine/threonine-protein kinase isoform X4 [K04456; EC 2.7.11.1]
- AKT1 (740898): RAC-alpha serine/threonine-protein kinase isoform X1 [K04456; EC 2.7.11.1]
- EP300 (458862): histone acetyltransferase p300 [K04498; EC 2.3.1.48]
- CREBBP (467891): CREB-binding protein isoform X4 [K04498; EC 2.3.1.48]
- CCND1 (747442): G1/S-specific cyclin-D1 [K04503]
- NCOR1 (468370): nuclear receptor corepressor 1 isoform X1 [K04650]
- BMP4 (107968170): bone morphogenetic protein 4 isoform X1 [K04662]
- THRA (101057334): thyroid hormone receptor alpha [K05547]
- ACTB (450133): actin, cytoplasmic 1 [K05692]
- 469722: LOW QUALITY PROTEIN: actin-like [K05692]
- actin (744996): K05692 actin beta/gamma 1 [K05692]
- ACTG1 (746570): actin, cytoplasmic 2 [K05692]
- SRC (458229): proto-oncogene tyrosine-protein kinase Src isoform X1 [K05704; EC 2.7.10.2]
- SLC9A1 (456669): sodium/hydrogen exchanger 1 isoform X1 [K05742]
- PLN (100613044): cardiac phospholamban [K05852]
- ATP2A3 (100613278): sarcoplasmic/endoplasmic reticulum calcium ATPase 3 isoform X1 [K05853; EC 7.2.2.10]
- ATP2A2 (452231): sarcoplasmic/endoplasmic reticulum calcium ATPase 2 isoform X2 [K05853; EC 7.2.2.10]
- ATP2A1 (454019): sarcoplasmic/endoplasmic reticulum calcium ATPase 1 [K05853; EC 7.2.2.10]
- PLCD1 (460267): 1-phosphatidylinositol 4,5-bisphosphate phosphodiesterase delta-1 isoform X1 [K05857; EC 3.1.4.11]
- PLCD3 (468279): 1-phosphatidylinositol 4,5-bisphosphate phosphodiesterase delta-3 isoform X1 [K05857; EC 3.1.4.11]
- PLCD4 (470647): 1-phosphatidylinositol 4,5-bisphosphate phosphodiesterase delta-4 isoform X6 [K05857; EC 3.1.4.11]
- PLCB3 (451290): 1-phosphatidylinositol 4,5-bisphosphate phosphodiesterase beta-3 [K05858; EC 3.1.4.11]
- PLCB2 (453330): 1-phosphatidylinositol 4,5-bisphosphate phosphodiesterase beta-2 isoform X1 [K05858; EC 3.1.4.11]
- PLCB4 (458093): 1-phosphatidylinositol 4,5-bisphosphate phosphodiesterase beta-4 isoform X5 [K05858; EC 3.1.4.11]
- PLCB1 (469875): 1-phosphatidylinositol 4,5-bisphosphate phosphodiesterase beta-1 isoform X2 [K05858; EC 3.1.4.11]
- PLCG2 (454268): 1-phosphatidylinositol 4,5-bisphosphate phosphodiesterase gamma-2 isoform X1 [K05859; EC 3.1.4.11]
- PLCE1 (450620): 1-phosphatidylinositol 4,5-bisphosphate phosphodiesterase epsilon-1 isoform X2 [K05860; EC 3.1.4.11]
- PLCZ1 (743002): 1-phosphatidylinositol 4,5-bisphosphate phosphodiesterase zeta-1 isoform X1 [K05861; EC 3.1.4.11]
- KAT2A (454677): histone acetyltransferase KAT2A isoform X1 [K06062; EC 2.3.1.48]
- KAT2B (460219): histone acetyltransferase KAT2B isoform X1 [K06062; EC 2.3.1.48]
- HDAC1 (107966150): histone deacetylase 1 isoform X3 [K06067; EC 3.5.1.98]
- HDAC2 (462950): histone deacetylase 2 isoform X2 [K06067; EC 3.5.1.98]
- 748850: histone deacetylase 1 isoform X1 [K06067; EC 3.5.1.98]
- 112205915: LOW QUALITY PROTEIN: putative 3-phosphoinositide-dependent protein kinase 2 [K06276; EC 2.7.11.1]
- PDPK1 (467875): 3-phosphoinositide-dependent protein kinase 1 isoform X1 [K06276; EC 2.7.11.1]
- ITGAV (459807): integrin alpha-V isoform X2 [K06487]
- ITGB3 (468295): integrin beta-3 isoform X2 [K06493]
- MDM2 (742141): E3 ubiquitin-protein ligase Mdm2 isoform X1 [K06643; EC 2.3.2.27]
- FOXO1 (467352): forkhead box protein O1 [K07201]
- MTOR (457945): serine/threonine-protein kinase mTOR isoform X1 [K07203; EC 2.7.11.1]
- TSC2 (468086): tuberin isoform X1 [K07207]
- RHEB (463880): GTP-binding protein Rheb isoform X2 [K07208]
- SLC2A1 (100613619): solute carrier family 2, facilitated glucose transporter member 1 [K07299]
- DIO3 (467559): thyroxine 5-deiodinase [K07754; EC 1.21.99.3]
- KRAS (473387): GTPase KRas isoform X1 [K07827]
- NRAS (742713): GTPase NRas [K07828]
- SLC16A10 (462941): monocarboxylate transporter 10 isoform X1 [K08187]
- SLC16A2 (740506): monocarboxylate transporter 8 [K08231]
- HIF1A (746195): hypoxia-inducible factor 1-alpha isoform X6 [K08268]
- THRB (470771): thyroid hormone receptor beta isoform X2 [K08362]
- RXRA (464834): retinoic acid receptor RXR-alpha isoform X1 [K08524]
- RXRB (462601): retinoic acid receptor RXR-beta isoform X2 [K08525]
- RXRG (457476): retinoic acid receptor RXR-gamma isoform X2 [K08526]
- ESR1 (463079): estrogen receptor isoform X2 [K08550]
- SLCO1C1 (743769): solute carrier organic anion transporter family member 1C1 isoform X1 [K08747]
- NCOA1 (459068): nuclear receptor coactivator 1 isoform X4 [K09101; EC 2.3.1.48]
- GATA4 (472698): transcription factor GATA-4 isoform X2 [K09183]
- STAT1 (459834): signal transducer and activator of transcription 1-alpha/beta [K11220]
- NCOA2 (464226): nuclear receptor coactivator 2 isoform X1 [K11255]
- NCOA3 (458308): nuclear receptor coactivator 3 isoform X1 [K11256; EC 2.3.1.48]
- HDAC3 (738624): histone deacetylase 3 isoform X2 [K11404; EC 3.5.1.98]
- SIN3A (453759): paired amphipathic helix protein Sin3a isoform X2 [K11644]
- MED17 (451486): mediator of RNA polymerase II transcription subunit 17 isoform X2 [K15133]
- MED30 (472911): mediator of RNA polymerase II transcription subunit 30 isoform X2 [K15143]
- MED1 (454629): mediator of RNA polymerase II transcription subunit 1 isoform X1 [K15144]
- MED4 (452713): mediator of RNA polymerase II transcription subunit 4 isoform X9 [K15146]
- MED14 (465578): mediator of RNA polymerase II transcription subunit 14 isoform X3 [K15156]
- MED16 (455534): mediator of RNA polymerase II transcription subunit 16 isoform X1 [K15159]
- MED12 (449626): mediator of RNA polymerase II transcription subunit 12 [K15162]
- MED12L (460784): mediator of RNA polymerase II transcription subunit 12-like protein isoform X1 [K15162]
- MED13L (452281): mediator of RNA polymerase II transcription subunit 13-like isoform X1 [K15164]
- MED13 (454792): mediator of RNA polymerase II transcription subunit 13 isoform X1 [K15164]
- MED24 (454642): mediator of RNA polymerase II transcription subunit 24 isoform X4 [K15167]
- MED27 (473078): mediator of RNA polymerase II transcription subunit 27 isoform X1 [K15170]
- MYH6 (452801): myosin-6 [K17751]
- MYH7 (745215): myosin-7 [K17751]
- RCAN1 (458525): calcipressin-1 [K17901]
- TBC1D4 (467286): TBC1 domain family member 4 isoform X5 [K17902]
- RCAN2 (462742): calcipressin-2 [K17903]
- DIO2 (467521): type II iodothyronine deiodinase isoform 1 [K17904; EC 1.21.99.4]
- PFKFB2 (457687): 6-phosphofructo-2-kinase/fructose-2, 6-bisphosphatase 2 [K19029; EC 2.7.1.105, 3.1.3.46]
- NOTCH2 (457173): neurogenic locus notch homolog protein 2 isoform X1 [K20994]
- NOTCH3 (455792): neurogenic locus notch homolog protein 3 isoform X1 [K20995]
- NOTCH4 (462587): neurogenic locus notch homolog protein 4 [K20996]
